Pathway: Protein export - Tenacibaculum retecalamus
KEGG pathway trt03060
Organism: Tenacibaculum retecalamus (Prokaryotes > Bacteria > Bacteroidota > Tenacibaculum)
Genes are placed on KEGG's reference pathway by orthology. The organism may not use every step.
Only part of this genome's gene assignments is listed here.
Class: Genetic Information Processing > Folding, sorting and degradation

The protein export is the active transport of proteins from the cytoplasm to the exterior of the cell, or to the periplasmic compartment in Gram-negative bacteria. The sec dependent pathway is the general protein export system that transports newly synthesized proteins into or across the cell membrane. The translocation channel is formed from a conserved trimeric membrane protein complex, called the Sec61/SecY complex. The twin-arginine translocation (Tat) pathway is another protein transport system that transports folded proteins in bacteria, archaea, and chloroplasts. Many Tat systems comprise three functionally different membrane proteins, TatA, TatB, and TatC, but TatA and TatE seem to have overlapping functions, with TatA having by far the more important role.

## Genes
ffs (PG912_07195): signal recognition particle 4.5S RNA [K01983]
secA (PG912_09190): preprotein translocase subunit SecA [K03070; EC 7.4.2.8]
secE (PG912_10320): preprotein translocase subunit SecE [K03073]
secG (PG912_02930): preprotein translocase subunit SecG [K03075]
lepB (PG912_04600): signal peptidase I [K03100; EC 3.4.21.89]
PG912_01750: lipoprotein signal peptidase [K03101; EC 3.4.23.36]
ffh (PG912_06000): signal recognition particle protein [K03106; EC 3.6.5.4]
ftsY (PG912_09960): fused signal recognition particle receptor [K03110]
tatC (PG912_07150): sec-independent protein translocase protein TatC [K03118]
yajC (PG912_09830): preprotein translocase subunit YajC [K03210]
yidC (PG912_08290): YidC/Oxa1 family membrane protein insertase [K03217]
secDF (PG912_11070): SecD/SecF fusion protein [K12257]
